# DNA replication - Acanthopagrus latus (yellowfin seabream)
KEGG pathway alat03030
Organism: Acanthopagrus latus (yellowfin seabream) (Eukaryotes > Animals > Fishes > other Teleostei)
Derived from the reference map by orthology, which does not show that the pathway is active here.
Class: Genetic Information Processing > Replication and repair

[Genes]
* mcm5 (119014615): DNA replication licensing factor MCM5 [K02209; EC 5.6.2.3]
* mcm7 (119007805): DNA replication licensing factor MCM7 [K02210; EC 5.6.2.3]
* mcm4 (119011011): DNA replication licensing factor MCM4 [K02212; EC 5.6.2.3]
* pola1 (119008348): DNA polymerase alpha catalytic subunit [K02320; EC 2.7.7.7]
* pola2 (119007317): DNA polymerase alpha subunit B [K02321]
* pole (119020099): DNA polymerase epsilon catalytic subunit A [K02324; EC 2.7.7.7]
* pole2 (119005202): DNA polymerase epsilon subunit 2 [K02325; EC 2.7.7.7]
* pole3 (119018288): DNA polymerase epsilon subunit 3 [K02326; EC 2.7.7.7]
* pold1 (119013372): DNA polymerase delta catalytic subunit [K02327; EC 2.7.7.7]
* pold2 (119019170): DNA polymerase delta subunit 2 [K02328]
* mcm2 (119021164): DNA replication licensing factor MCM2 [K02540; EC 5.6.2.3]
* mcm3 (119012560): DNA replication licensing factor MCM3 [K02541; EC 5.6.2.3]
* mcm6 (119011510): DNA replication licensing factor MCM6 [K02542; EC 5.6.2.3]
* prim1 (119022973): DNA primase small subunit [K02684; EC 2.7.7.102]
* prim2 (119033415): DNA primase large subunit [K02685]
* ssbp1 (119032211): single-stranded DNA-binding protein, mitochondrial [K03111]
* rnaseh1 (119012080): ribonuclease H1 isoform X1 [K03469; EC 3.1.26.4]
* pold3 (119011133): DNA polymerase delta subunit 3 isoform X1 [K03504]
* pold4 (119022096): DNA polymerase delta subunit 4 [K03505]
* pole4 (119029008): DNA polymerase epsilon subunit 4 [K03506; EC 2.7.7.7]
* fen1 (119008926): flap endonuclease 1 [K04799; EC 3.1.-.-]
* zgc:110269 (119010929): probable flap endonuclease 1 homolog isoform X1 [K04799; EC 3.1.-.-]
* pcna (119019013): proliferating cell nuclear antigen [K04802]
* rpa1 (119010983): replication protein A 70 kDa DNA-binding subunit isoform X1 [K07466]
* 119030735: replication protein A 70 kDa DNA-binding subunit-like isoform X1 [K07466]
* rpa2 (119005432): replication protein A 32 kDa subunit [K10739]
* 119016781: replication protein A 32 kDa subunit-like isoform X1 [K10739]
* rpa3 (119017125): replication protein A 14 kDa subunit [K10740]
* dna2 (119018707): DNA replication ATP-dependent helicase/nuclease DNA2 [K10742; EC 5.6.2.3, 3.1.-.-]
* rnaseh2a (119016535): ribonuclease H2 subunit A isoform X1 [K10743; EC 3.1.26.4]
* rnaseh2b (119026109): ribonuclease H2 subunit B [K10744]
* rnaseh2c (119008104): ribonuclease H2 subunit C [K10745]
* lig1 (119011550): DNA ligase 1 [K10747; EC 6.5.1.1, 6.5.1.6, 6.5.1.7]
* rfc1 (119022125): replication factor C subunit 1 [K10754]
* rfc2 (119022482): replication factor C subunit 2 [K10755]
* rfc4 (119029332): replication factor C subunit 4 [K10755]
* rfc5 (119019377): replication factor C subunit 5 [K10756]
* rfc3 (119031013): replication factor C subunit 3 [K10756]
